# RNA biosynthesis > transcriptional regulation > transcription factor (BBR/BPC)

Organism: Vanilla planifolia
Source: MapMan bin assignment (PLAZA 5.0)

Genes assigned to this bin (4):
- HPP92_003436
- HPP92_009508
- HPP92_016410
- HPP92_026202

Identifier: 15.5.32
Parent bin: RNA biosynthesis > transcriptional regulation
